Organism: Oryza sativa ssp. indica
Source: MapMan bin assignment (PLAZA 5.0)

Male germ division (2):
OsR498G0306769800.01 OsR498G0409029100.01

Gamete fusion (5):
OsR498G0510221400.01, OsR498G1221012800.01, OsR498G0917485600.01, OsR498G0917827000.01, OsR498G0305753300.01

Embryogenesis (3):
OsR498G0102153800.01, OsR498G0307178000.01, OsR498G1120394000.01

MapMan bin: Cell cycle organisation > germline development
Identifier: 13.7
Parent bin: Cell cycle organisation
Child terms with annotated genes: Cell cycle organisation > germline development > male germ cell division (2); Cell cycle organisation > germline development > gamete fusion (5); Cell cycle organisation > germline development > embryogenesis (3)
